Organism: Carica papaya
Source: MapMan bin assignment (PLAZA 5.0)

Genes assigned to this bin (1):
- Cpa.g.sc84.15

MapMan bin: Protein biosynthesis > aminoacyl-tRNA synthetase activities > phenylalanine-tRNA ligase
Identifier: 17.2.15
Parent bin: Protein biosynthesis > aminoacyl-tRNA synthetase activities
